A KEGG organism pathway
Organism: Brachyspira hyodysenteriae ATCC 27164 (Prokaryotes > Bacteria > Spirochaetota > Brachyspira)
Derived from the reference map by orthology, which does not show that the pathway is active here.

Genes:
  BHYOB78_04170: beta-D-galactosidase [K01190; EC 3.2.1.23]

Name of this pathway: Other glycan degradation - Brachyspira hyodysenteriae ATCC 27164
KEGG pathway bhd00511
Class: Metabolism > Glycan biosynthesis and metabolism
